One subsystem of EMBL GEMs Hyphomonas atlantica 22II1 22F38, a genome-scale metabolic model of Hyphomonas atlantica 22II1 22F38: 52 reactions and 27 genes.
The model file names no subsystems; reactions are grouped by the subsystem or pathway that their identifiers have in BiGG, VMH, KEGG or MetaCyc, so a group may be only a fragment of its pathway.

reaction | equation | compartment | EC | gene rule | PMID
2 Phosphoglycolate transport inout via proton symport | H+ [extracellular space] + 2-Phosphoglycolate [extracellular space] <-> 2-Phosphoglycolate [cytosol] + H+ [cytosol] | several | - | - | -
Adenosine transport in via proton symport | Adenosine [extracellular space] + H+ [extracellular space] -> Adenosine [cytosol] + H+ [cytosol] | several | - | WP_035552841.1 | -
L aspartate reversible transport via proton symport | L-Aspartate [extracellular space] + H+ [extracellular space] <-> L-Aspartate [cytosol] + H+ [cytosol] | several | - | WP_035549315.1 | -
Cadminum transport out via antiport | Cadmium [cytosol] + H+ [extracellular space] + Potassium [extracellular space] -> H+ [cytosol] + Potassium [cytosol] + Cadmium [extracellular space] | several | - | - | -
Oligo-cellulose (6) transport via ABC system | ATP [cytosol] + H2O [cytosol] + Cellulose (n=6 repeating units) [extracellular space] -> ADP [cytosol] + H+ [cytosol] + Phosphate [cytosol] + Cellulose (n=6 repeating units) [cytosol] | several | - | - | -
Citrate transport in via Ni complex | Citrate [extracellular space] + H+ [extracellular space] + Nickel [extracellular space] -> Citrate [cytosol] + H+ [cytosol] + Nickel [cytosol] | several | - | - | -
Citrate transport in via Co complex | Citrate [extracellular space] + Co2+ [extracellular space] + H+ [extracellular space] -> Citrate [cytosol] + Co2+ [cytosol] + H+ [cytosol] | several | - | - | -
Citrate transport in via Zn complex | Citrate [extracellular space] + H+ [extracellular space] + Zinc [extracellular space] -> Citrate [cytosol] + H+ [cytosol] + Zinc [cytosol] | several | - | - | -
Cytosine transport in via proton symport | Cytosine [extracellular space] + H+ [extracellular space] -> Cytosine [cytosol] + H+ [cytosol] | several | - | - | -
Copper export via ATPase | ATP [cytosol] + Cu2+ [cytosol] + H2O [cytosol] -> ADP [cytosol] + H+ [cytosol] + Phosphate [cytosol] + Cu2+ [extracellular space] | several | 3.6.3.4 | WP_035550541.1 or WP_035552476.1 | -
Cytidine transport in via proton symport | Cytidine [extracellular space] + H+ [extracellular space] -> Cytidine [cytosol] + H+ [cytosol] | several | - | WP_035552841.1 | -
Diacetyl transport out via proton antiport | H+ [extracellular space] + Diacetyl [cytosol] -> H+ [cytosol] + Diacetyl [extracellular space] | several | - | - | -
D-alanine transport via proton symport | D-Alanine [extracellular space] + H+ [extracellular space] <-> D-Alanine [cytosol] + H+ [cytosol] | several | - | WP_035548812.1 | -
Dextrin transport in via proton symport | H+ [extracellular space] + Dextrin [extracellular space] -> H+ [cytosol] + Dextrin [cytosol] | several | - | - | -
D-serine transport via proton symport | H+ [extracellular space] + D-Serine [extracellular space] <-> H+ [cytosol] + D-Serine [cytosol] | several | - | WP_035548812.1 | -
1-deoxy-d-xyluose transport | 1-deoxy-D-xylulose [extracellular space] <-> 1-deoxy-D-xylulose [periplasm] | several | - | - | -
Iron (II) transport via ABC system | ATP [cytosol] + H2O [cytosol] + Fe2+ [extracellular space] -> ADP [cytosol] + Fe2+ [cytosol] + H+ [cytosol] + Phosphate [cytosol] | several | - | WP_035546742.1 and WP_051602673.1 | -
Iron (III) transport via ABC system | ATP [cytosol] + H2O [cytosol] + Fe3+ [extracellular space] -> ADP [cytosol] + Fe3+ [cytosol] + H+ [cytosol] + Phosphate [cytosol] | several | 3.6.3.30 | WP_035546742.1 and WP_051602673.1 | -
Iron  III  dicitrate transport via ABC system | ATP [cytosol] + H2O [cytosol] + 2 Citrate [extracellular space] + Fe3+ [extracellular space] -> ADP [cytosol] + 2 Citrate [cytosol] + Fe3+ [cytosol] + H+ [cytosol] + Phosphate [cytosol] | several | - | WP_035548055.1 | -
Folate transport via proton simport | H+ [extracellular space] + Folate [extracellular space] <-> H+ [cytosol] + Folate [cytosol] | several | - | - | -
D-fructose transport via PEP:Pyr PTS | Phosphoenolpyruvate [cytosol] + D-Fructose [extracellular space] -> D-Fructose 1-phosphate [cytosol] + Pyruvate [cytosol] | several | - | ACXAH5_RS09500 or (ACXAH5_RS04385 and ptsP and ACXAH5_RS09500) | -
D-fructose transport in via proton symport (periplasm) | D-Fructose [periplasm] + H+ [periplasm] -> D-Fructose [cytosol] + H+ [cytosol] | several | - | ACXAH5_RS14310 | -
Fumarate reversible transport via symport | Fumarate [extracellular space] + H+ [extracellular space] <-> Fumarate [cytosol] + H+ [cytosol] | several | - | WP_035549315.1 | -
D-galacturonate transport via proton symport, reversible | D-Galacturonate [extracellular space] + H+ [extracellular space] <-> D-Galacturonate [cytosol] + H+ [cytosol] | several | - | WP_035548486.1 or WP_035550678.1 | -
D-gluconate transport via proton symport, reversible | D-Gluconate [extracellular space] + H+ [extracellular space] <-> D-Gluconate [cytosol] + H+ [cytosol] | several | - | WP_035552202.1 | -
D-glucuronate transport via proton symport, reversible | D-Glucuronate [extracellular space] + H+ [extracellular space] <-> D-Glucuronate [cytosol] + H+ [cytosol] | several | - | WP_035548486.1 or WP_035550678.1 | -
Glucan transport via ATP transporter | ATP [cytosol] + H2O [cytosol] + Beta-1,3/1,4-glucan (Barley, n=6, Glc beta1->3,4 Glc) [extracellular space] -> ADP [cytosol] + H+ [cytosol] + Phosphate [cytosol] + Beta-1,3/1,4-glucan (Barley, n=6, Glc beta1->3,4 Glc) [cytosol] | several | - | - | -
Glucan transport via ATP transporter | ATP [cytosol] + H2O [cytosol] + Beta-1,3/1,4-glucan (Barley, n=4, Glc beta1->3,4 Glc) [extracellular space] -> ADP [cytosol] + H+ [cytosol] + Phosphate [cytosol] + Beta-1,3/1,4-glucan (Barley, n=4, Glc beta1->3,4 Glc) [cytosol] | several | - | - | -
L glutamate transport via proton symport  reversible | L-Glutamate [extracellular space] + H+ [extracellular space] <-> L-Glutamate [cytosol] + H+ [cytosol] | several | - | WP_035549315.1 | -
Na+/glutamate symport | L-Glutamate [extracellular space] + Sodium [extracellular space] -> L-Glutamate [cytosol] + Sodium [cytosol] | several | - | WP_035549315.1 | -
Glycine betaine transport via proton symport, reversible | Glycine betaine [extracellular space] + H+ [extracellular space] <-> Glycine betaine [cytosol] + H+ [cytosol] | several | - | WP_081806207.1 | -
L histidine reversible transport via proton symport | H+ [extracellular space] + L-Histidine [extracellular space] <-> H+ [cytosol] + L-Histidine [cytosol] | several | - | WP_035552484.1 | -
Laminoribiose transport via ABC-transporter | ATP [cytosol] + H2O [cytosol] + Laminaribiose [extracellular space] -> ADP [cytosol] + H+ [cytosol] + Phosphate [cytosol] + Laminaribiose [cytosol] | several | - | - | -
L lysine transport out via proton antiport reversible | L-Lysine [cytosol] + H+ [extracellular space] -> H+ [cytosol] + L-Lysine [extracellular space] | several | - | WP_035548935.1 | -
L malate reversible transport via proton symport | H+ [extracellular space] + L-Malate [extracellular space] <-> H+ [cytosol] + L-Malate [cytosol] | several | - | WP_035549315.1 | -
Malate transport via diffusion (periplasm to cytosol) | H+ [periplasm] + L-Malate [periplasm] <-> H+ [cytosol] + L-Malate [cytosol] | several | - | - | -
MALTHPabc | ATP [cytosol] + H2O [cytosol] + Maltoheptaose [extracellular space] -> ADP [cytosol] + H+ [cytosol] + Maltoheptaose [cytosol] + Phosphate [cytosol] | several | - | - | -
MAN6P transport inout via proton symport | H+ [extracellular space] + D-Mannose 6-phosphate [extracellular space] <-> H+ [cytosol] + D-Mannose 6-phosphate [cytosol] | several | - | - | -
Magnesium transport in/out via permease (no H+) | Magnesium [extracellular space] -> Magnesium [cytosol] | several | - | mgtE or WP_051602354.1 | -
Manganese transport in via proton symport | H+ [extracellular space] + Mn2+ [extracellular space] -> H+ [cytosol] + Mn2+ [cytosol] | several | - | WP_035555367.1 | -
Sodium proton antiporter (H:NA is 2) | Sodium [cytosol] + 2 H+ [extracellular space] -> 2 H+ [cytosol] + Sodium [extracellular space] | several | - | WP_051602599.1 | -
Ammonia ireversible transport (periplasm) | H+ [periplasm] + Ammonium [periplasm] -> H+ [cytosol] + Ammonium [cytosol] | several | - | amt | -
O-antigen unit (O5) translocase | H+ [periplasm] + Undecaprenyl diphosphate galactose-rhamnose-mannose-abequose-acetyl [cytosol] -> H+ [cytosol] + Undecaprenyl diphosphate galactose-rhamnose-mannose-abequose-acetyl [periplasm] | several | - | - | -
O-antigen unit (O5) translocase | Undecaprenyl diphosphate galactose-rhamnose-mannose-abequose-acetyl [periplasm] -> Undecaprenyl diphosphate galactose-rhamnose-mannose-abequose-acetyl [extracellular space] | several | - | - | -
Pdima translocase | Phthiocerol dimycocerosate A (Mtb) [cytosol] -> Phthiocerol dimycocerosate A (Mtb) [extracellular space] | several | - | - | -
Phosphate transport via ABC system | ATP [cytosol] + H2O [cytosol] + Phosphate [extracellular space] -> ADP [cytosol] + H+ [cytosol] + 2 Phosphate [cytosol] | several | 3.6.3.27 | pstB | -
Sulfate transport in via proton symport | H+ [extracellular space] + Sulfate [extracellular space] -> H+ [cytosol] + Sulfate [cytosol] | several | - | WP_035549445.1 or WP_035551958.1 or WP_081805995.1 | -
Sulfur diffusion | Sulfur [extracellular space] <-> Sulfur [cytosol] | several | - | none (spontaneous) | -
Thymidine transport in via proton symport | H+ [extracellular space] + Thymidine [extracellular space] -> H+ [cytosol] + Thymidine [cytosol] | several | - | WP_035552841.1 | -
Xylotriose ABC transport | ATP [cytosol] + H2O [cytosol] + Xylotriose [extracellular space] -> ADP [cytosol] + H+ [cytosol] + Phosphate [cytosol] + Xylotriose [cytosol] | several | - | - | -
Oligo-xylan ABC transport | ATP [cytosol] + H2O [cytosol] + Xylan (4 backbone units, 1 glcur side chain) [extracellular space] -> ADP [cytosol] + H+ [cytosol] + Phosphate [cytosol] + Xylan (4 backbone units, 1 glcur side chain) [cytosol] | several | - | - | -
Xylobiose ABC transport | ATP [cytosol] + H2O [cytosol] + Xylobiose [extracellular space] -> ADP [cytosol] + H+ [cytosol] + Phosphate [cytosol] + Xylobiose [cytosol] | several | - | - | -

Genes: WP_035552841.1, WP_035549315.1, WP_035550541.1, WP_035552476.1, WP_035548812.1, WP_035546742.1, WP_051602673.1, WP_035548055.1, ACXAH5_RS09500, ACXAH5_RS04385, ptsP, ACXAH5_RS14310, WP_035548486.1, WP_035550678.1, WP_035552202.1, WP_081806207.1, WP_035552484.1, WP_035548935.1, mgtE, WP_051602354.1, WP_035555367.1, WP_051602599.1, amt, pstB, WP_035549445.1, WP_035551958.1, WP_081805995.1

Subsystem: Transport